A KEGG organism pathway
Organism: Apis laboriosa (Himalayan honeybee) (Eukaryotes > Animals > Insects > Hymenoptera)
Genes are placed on KEGG's reference pathway by orthology. The organism may not use every step.

[Genes]
Cln7 (122710406): major facilitator superfamily domain-containing protein 8 isoform X1 [K12307]
122710622: lipopolysaccharide-induced tumor necrosis factor-alpha factor homolog [K19363]
Osbp (122710907): oxysterol-binding protein 1 isoform X1 [K20456]
Vps11 (122711091): vacuolar protein sorting-associated protein 11 homolog isoform X1 [K20179]
Mvl (122711092): protein Malvolio isoform X1 [K21398]
ClC-b (122711138): H(+)/Cl(-) exchange transporter 7 [K05016]
122711165: prostatic acid phosphatase-like [K14410; EC 3.1.3.2]
122711222: uncharacterized protein LOC122711222 [K19363]
Lamtor4 (122711244): ragulator complex protein LAMTOR4 homolog isoform X1 [K20399]
BORCS5 (122711269): BLOC-1-related complex subunit 5 [K20819]
Pldn (122711344): biogenesis of lysosome-related organelles complex 1 subunit 6 [K20188]
122711362: proton-coupled amino acid transporter-like protein pathetic isoform X1 [K14209]
lt (122711373): vacuolar protein sorting-associated protein 41 homolog isoform X1 [K20184]
Vps13 (122711429): vacuolar protein sorting-associated protein 13 isoform X1 [K19525]
122711489: putative mannose 6-phosphate receptor-like protein C530.09c isoform X1 [K10089]
122711653: heparan-alpha-glucosaminide N-acetyltransferase-like isoform X1 [K10532; EC 2.3.1.78]
Arl8 (122711749): ADP-ribosylation factor-like protein 8B-A [K07955]
Tpcn1 (122712124): two pore calcium channel protein 1-like isoform X1 [K16896]
122712151: MD-2-related lipid-recognition protein-like [K13443]
rb (122712228): AP-3 complex subunit beta-2-like [K12397]
122712256: gastric triacylglycerol lipase-like isoform X1 [K01052; EC 3.1.1.13]
Ppt1 (122712491): palmitoyl-protein thioesterase 1 [K01074; EC 3.1.2.22]
122712512: uncharacterized protein LOC122712512 [K08515]
Lamp1 (122712567): lysosome-associated membrane glycoprotein 1 [K06528]
122712601: ABC transporter A family member 1-like isoform X1 [K05648]
122712701: proton-coupled amino acid transporter-like protein CG1139 [K14209]
122712702: proton-coupled amino acid transporter-like protein CG1139 [K14209]
122712920: uncharacterized protein LOC122712920 [K03662]
122713027: V-type proton ATPase subunit e 2-like [K02153]
122713187: NPC intracellular cholesterol transporter 1 homolog 1b-like [K12385]
122713195: beta-hexosaminidase subunit alpha-like [K12373; EC 3.2.1.52]
Vha36-1 (122713215): V-type proton ATPase subunit D 1 [K02149]
Muted (122713228): biogenesis of lysosome-related organelles complex 1 subunit 5 [K20187]
122713254: lysosomal alpha-glucosidase-like [K12316; EC 3.2.1.20]
Vps39 (122713270): vam6/Vps39-like protein isoform X1 [K20183]
122713278: lipopolysaccharide-induced tumor necrosis factor-alpha factor homolog [K19363]
122713318: NPC intracellular cholesterol transporter 2 homolog a-like [K13443]
AP-1mu (122713470): AP-1 complex subunit mu-1 [K12393]
Hexo1 (122713478): chitooligosaccharidolytic beta-N-acetylglucosaminidase isoform X1 [K12373; EC 3.2.1.52]
122713496: V-type proton ATPase catalytic subunit A [K02145; EC 7.1.2.2]
Lamtor2 (122713555): ragulator complex protein LAMTOR2 [K20398]
Sgsh (122713638): N-sulphoglucosamine sulphohydrolase isoform X1 [K01565; EC 3.10.1.1]
raptor (122713645): regulatory-associated protein of mTOR isoform X1 [K07204]
122713724: sodium-coupled neutral amino acid transporter 9 homolog [K14995]
Lamtor5 (122713760): uncharacterized protein LOC122713760 [K16344]
Snap29 (122713863): synaptosomal-associated protein 29 [K08509]
Vha55 (122713995): V-type proton ATPase subunit B [K02147]
Snapin (122714044): SNAPIN protein homolog [K20002]
122714056: oxysterol-binding protein-related protein 2 [K20174]
RagC-D (122714068): ras-related GTP-binding protein D [K16186]
RagA-B (122714184): ras-related GTP-binding protein A [K16185]
fab1 (122714228): putative 1-phosphatidylinositol 3-phosphate 5-kinase isoform X1 [K00921; EC 2.7.1.150]
122714320: proton-coupled amino acid transporter-like protein CG1139 [K14209]
or (122714350): AP-3 complex subunit sigma-2 [K12399]
122714425: lipase 3-like [K01052; EC 3.1.1.13]
Vha100-1 (122714442): V-type proton ATPase 116 kDa subunit a1 isoform X1 [K02154]
AP-2sigma (122714543): AP-2 complex subunit sigma [K11827]
122714583: arylsulfatase B-like isoform X1 [K01135; EC 3.1.6.12]
122714656: heparan-alpha-glucosaminide N-acetyltransferase-like isoform X1 [K10532; EC 2.3.1.78]
BORCS7 (122714747): BLOC-1-related complex subunit 7 [K20821]
Npc2b (122714792): LOW QUALITY PROTEIN: NPC intracellular cholesterol transporter 2 homolog a [K13443]
122714816: arylsulfatase B-like isoform X1 [K01135; EC 3.1.6.12]
122714874: arylsulfatase B-like [K01135; EC 3.1.6.12]
122714981: lysosomal acid phosphatase-like isoform X1 [K14410; EC 3.1.3.2]
Sptz (122715013): uncharacterized protein LOC122715013 [K19027]
mtd (122715039): nuclear receptor coactivator 7 isoform X1 [K25442]
Chc (122715074): clathrin heavy chain [K04646]
beta-Man (122715079): beta-mannosidase [K01192; EC 3.2.1.25]
122715170: NPC intracellular cholesterol transporter 2-like [K13443]
Acph-1 (122715210): uncharacterized protein LOC122715210 [K14410; EC 3.1.3.2]
Vha44 (122715243): V-type proton ATPase subunit C [K02148]
122715262: alpha-N-acetylgalactosaminidase [K01204; EC 3.2.1.49]
garnet (122715345): AP-3 complex subunit delta-1 [K12396]
Gga (122715370): ADP-ribosylation factor-binding protein GGA1 isoform X1 [K12404]
Lst8 (122715371): target of rapamycin complex subunit lst8 isoform X1 [K08266]
PRAS40 (122715449): uncharacterized protein LOC122715449 [K16184]
122715461: N-acetylglucosamine-6-sulfatase-like isoform X1 [K01137; EC 3.1.6.14]
dor (122715592): vacuolar protein sorting-associated protein 18 homolog [K20181]
122715798: BLOC-1-related complex subunit 8 homolog [K20822]
Rbcn-3B (122715820): WD repeat-containing protein 7 isoform X1 [K24738]
122715948: NPC intracellular cholesterol transporter 1-like [K12385]
122715959: mucolipin-3-like [K04994]
AP-2mu (122716080): AP-2 complex subunit mu [K11826]
Ppt2 (122716088): lysosomal thioesterase PPT2 homolog isoform X1 [K01074; EC 3.1.2.22]
122716117: lipase 1-like [K01052; EC 3.1.1.13]
Blos1 (122716144): biogenesis of lysosome-related organelles complex 1 subunit 1 [K20185]
Rab7 (122716218): ras-related protein Rab-7a isoform X1 [K07897; EC 3.6.5.2]
Vha14-1 (122716220): V-type proton ATPase subunit F [K02151]
DNaseII (122716380): deoxyribonuclease-2-alpha [K01158; EC 3.1.22.1]
Vha100-2 (122716659): V-type proton ATPase 116 kDa subunit a1-like isoform X1 [K02154]
path (122716758): proton-coupled amino acid transporter-like protein pathetic [K14209]
Syx17 (122716856): syntaxin-17 [K08491]
Vps26 (122716886): vacuolar protein sorting-associated protein 26B-like [K18466]
122716941: CD63 antigen-like [K06497]
122716942: CD63 antigen-like isoform X1 [K06497]
122716993: lipase 3-like [K01052; EC 3.1.1.13]
Vamp7 (122717019): vesicle-associated membrane protein 7 [K08515]
122717134: CD63 antigen-like [K06497]
cathD (122717232): lysosomal aspartic protease [K01379; EC 3.4.23.5]
Mitf (122717277): microphthalmia-associated transcription factor isoform X1 [K09455]
122717320: N(4)-(Beta-N-acetylglucosaminyl)-L-asparaginase- like [K01444; EC 3.5.1.26]
122717361: beta-glucuronidase [K01195; EC 3.2.1.31]
122717541: sphingomyelin phosphodiesterase isoform X1 [K12350; EC 3.1.4.12]
122717657: uncharacterized protein LOC122717657 [K12386]
Ctns (122717694): cystinosin homolog isoform X1 [K12386]
CtsL1 (122717735): cathepsin L [K01365; EC 3.4.22.15]
anchor (122717910): lysosomal cholesterol signaling protein [K28455]
122718001: MTOR-associated protein MEAK7 [K27947]
Picot (122718137): putative inorganic phosphate cotransporter isoform X1 [K12301]
Npc1a (122718164): NPC intracellular cholesterol transporter 1 isoform X1 [K12385]
122718178: vacuolar protein sorting-associated protein 13C-like isoform X1 [K19525]
Tor (122718206): serine/threonine-protein kinase mTOR [K07203; EC 2.7.11.1]
car (122718465): vacuolar protein sorting-associated protein 33A isoform X1 [K20182]
122718585: arylsulfatase B [K01135; EC 3.1.6.12]
VhaSFD (122718652): V-type proton ATPase subunit H isoform X1 [K02144]
MFS10 (122718699): sialin isoform X1 [K12301]
Vha16 (122718730): V-type proton ATPase 16 kDa proteolipid subunit [K02155]
122718770: putative glucosylceramidase 4 isoform X1 [K01201; EC 3.2.1.45]
Blos4 (122718828): biogenesis of lysosome-related organelles complex 1 subunit 4 isoform X1 [K08366]
122718884: lysosomal acid glucosylceramidase-like [K01201; EC 3.2.1.45]
VhaAC39-1 (122718946): V-type proton ATPase subunit d [K02146]
carmine (122718954): AP-3 complex subunit mu-1 isoform X1 [K12398]
Rbcn-3A (122718968): dmX-like protein 2 isoform X1 [K24155]
rogdi (122718977): protein rogdi isoform X1 [K24628]
AP-2alpha (122718984): AP-2 complex subunit alpha [K11824]
BORCS6 (122719065): BLOC-1-related complex subunit 6 isoform X1 [K20820]
122719087: uncharacterized protein LOC122719087 [K19363]
Plekhm1 (122719211): pleckstrin homology domain-containing family M member 1 [K23282]
Ids (122719407): iduronate 2-sulfatase isoform X1 [K01136; EC 3.1.6.13]
Cln3 (122719478): battenin [K12389]
Naglu (122719604): alpha-N-acetylglucosaminidase [K01205; EC 3.2.1.50]
Fuca (122719668): alpha-L-fucosidase [K01206; EC 3.2.1.51]
122719675: proton-coupled amino acid transporter 1 isoform X1 [K14209]
Sap-r (122719714): prosaposin isoform X1 [K12382]
Vps16A (122719746): vacuolar protein sorting-associated protein 16 homolog isoform X1 [K20180]
Ent1 (122719764): equilibrative nucleoside transporter 3 isoform X1 [K15014]
122719789: kxDL motif-containing protein CG10681 [K20818]
AP-1sigma (122719839): AP-1 complex subunit sigma-2 isoform X1 [K12394]
Tti1 (122719863): TELO2-interacting protein 1 homolog [K20403]
122719893: proton-coupled amino acid transporter-like protein pathetic [K14209]
122719895: proton-coupled amino acid transporter-like protein pathetic isoform X1 [K14209]
Blos2 (122719969): biogenesis of lysosome-related organelles complex 1 subunit 2 [K16750]
Vha13 (122720010): V-type proton ATPase subunit G [K02152]
LManII (122720039): lysosomal alpha-mannosidase-like isoform X1 [K12311; EC 3.2.1.24]
Vps35 (122720077): vacuolar protein sorting-associated protein 35 isoform X1 [K18468]
FIG4 (122720090): polyphosphoinositide phosphatase isoform X1 [K22913; EC 3.1.3.-]
122720125: cathepsin O-like [K01374; EC 3.4.22.42]
122720131: uncharacterized protein LOC122720131 [K20186]
Vha26 (122720204): V-type proton ATPase subunit E [K02150]
SPG11 (122720364): spatacsin [K19026]
AP-1-2beta (122720389): AP-1 complex subunit beta-1 isoform X1 [K12392]
Lamtor1 (122720410): ragulator complex protein LAMTOR1 [K20397]
Vps29 (122720522): vacuolar protein sorting-associated protein 29 [K18467]
122720668: lysosome-associated membrane glycoprotein 5 [K28774]
122720691: V-type proton ATPase 21 kDa proteolipid subunit-like [K03661]
122720705: formylglycine-generating enzyme [K13444; EC 1.8.3.7]
122720714: phospholipase A2 group XV-like [K06129; EC 3.1.1.5]
Dysb (122720747): dysbindin protein homolog [K20189]
122720828: CD63 antigen-like isoform X1 [K06497]
AP-1gamma (122720888): AP-1 complex subunit gamma-1 isoform X1 [K12391]
Lamtor3 (122721001): ragulator complex protein LAMTOR3-A [K04370]
Gnptab (122721041): N-acetylglucosamine-1-phosphotransferase subunits alpha/beta [K08239; EC 2.7.8.17]

[Compounds on the reference map, across all species]
ATP; ADP

The pathway described above: Lysosome - Apis laboriosa (Himalayan honeybee)
KEGG pathway alab04142
Class: Cellular Processes > Transport and catabolism

Lysosomes are membrane-delimited organelles in animal cells serving as the cell's main digestive compartment to which all sorts of macromolecules are delivered for degradation. They contain more than 40 hydrolases in an acidic environment (pH of about 5). After synthesis in the ER, lysosomal enzymes are decorated with mannose-6-phosphate residues, which are recognized by mannose-6-phosphate receptors in the trans-Golgi network. They are packaged into clathrin-coated vesicles and are transported to late endosomes. Substances for digestion are acquired by the lysosomes via a series of processes including endocytosis, phagocytosis, and autophagy.

[Related pathways]
Other glycan degradation; Glycosaminoglycan degradation; SNARE interactions in vesicular transport; Autophagy - animal; Endocytosis; Phagocytosis; mTOR signaling pathway; Toll-like receptor signaling pathway
